UDP-N-acetyl-alpha-D-glucosamine biosynthesis in Serratia ficaria

Class: Nucleotide-sugar biosynthesis. Proteins placed by automatic annotation (unreviewed entries).

Sub-pathway: UDP-N-acetyl-alpha-D-glucosamine from N-acetyl-alpha-D-glucosamine 1-phosphate
Step 1 of 1: UDP-N-acetylglucosamine diphosphorylase (EC 2.7.7.23); glucosamine-1-phosphate N-acetyltransferase (EC 2.3.1.157). Genes: glmU (SAMEA4384070_04844, A0A240CF11)
  N-acetyl-alpha-D-glucosamine 1-phosphate + UTP + H(+) = UDP-N-acetyl-alpha-D-glucosamine + diphosphate [RHEA:13509]
  alpha-D-glucosamine 1-phosphate + acetyl-CoA = N-acetyl-alpha-D-glucosamine 1-phosphate + CoA + H(+) [RHEA:13725]
